Lipopolysaccharide biosynthesis in Fusobacterium equinum

Class: Bacterial outer membrane biogenesis. Proteins placed by automatic annotation (unreviewed entries).

Member: 3-deoxy-8-phosphooctulonate synthase (EC 2.5.1.55). Genes: kdsA (HMPREF3206_00731, A0A133NGH9)
  D-arabinose 5-phosphate + phosphoenolpyruvate + H2O = 3-deoxy-alpha-D-manno-2-octulosonate-8-phosphate + phosphate [RHEA:14053]
